Carbohydrate-active enzymes of one genome, by CAZy family (locus or protein name [GenBank protein]).
Glycoside Hydrolases (GH) in 19 proteins; GlycosylTransferases (GT) in 21 proteins; Carbohydrate Esterases (CE) in 4 proteins; Carbohydrate-Binding Modules (CBM) in 5 proteins

GH3 (2): KAB05_00545 (NagZ) (fragment) [AOX83947.1]; KAB05_00544 (NagZ) (fragment) [AOX83946.1]
GH23 (5): KAB05_03100 [AOX86470.1]; KAB05_03097 [AOX86467.1]; KAB05_00227 [AOX83639.1]; KAB05_03920 [AOX87252.1]; KAB05_03439 [AOX86788.1]
GH23+CBM50+CBM50+CBM50+CBM50+CBM50+CBM50+CBM50+CBM50 (1): KAB05_01271 [AOX84657.1]
GH25 (1): KAB05_00236 [AOX83648.1]
GH103 (2): KAB05_02577 [AOX85953.1]; KAB05_00037 [AOX83461.1]
GH108 (5): KAB05_02687 [AOX86060.1]; KAB05_01246 [AOX84632.1]; KAB05_01369 [AOX84752.1]; KAB05_03071 [AOX86442.1]; KAB05_02618 [AOX85991.1]
GHnc (2): KAB05_02953 [AOX86324.1]; KAB05_02578 [AOX85954.1]
GT2 (7): KAB05_02486 [AOX85867.1]; KAB05_00565 [AOX83967.1]; KAB05_02910 [AOX86282.1]; KAB05_03017 [AOX86388.1]; KAB05_01077 [AOX84463.1]; KAB05_03359 [AOX86719.1]; KAB05_02409 [AOX85790.1]
GT4 (4): KAB05_00547 [AOX83949.1]; KAB05_00481 [AOX83883.1]; KAB05_03358 [AOX86718.1]; KAB05_00108 [AOX83527.1]
GT19 (1): KAB05_01836 (LpxB) [AOX85217.1]
GT20 (1): KAB05_00833 [AOX84226.1]
GT25 (1): KAB05_03356 [AOX86716.1]
GT28 (1): KAB05_03762 [AOX87099.1]
GT30 (1): KAB05_03737 (KdtA) [AOX87074.1]
GT51 (3): KAB05_03616 [AOX86961.1]; KAB05_01127 (MtgA) [AOX84513.1]; KAB05_02541 [AOX85918.1]
GT119 (2): KAB05_02576 (FtsW) [AOX85952.1]; KAB05_00292 (FtsW) [AOX83704.1]
CE4 (2): KAB05_02410 [AOX85791.1]; KAB05_03776 [AOX87113.1]
CE4+GH153 (1): KAB05_01076 [AOX84462.1]
CE11 (1): KAB05_03756 (LpxC) [AOX87093.1]
CBM50 (4): KAB05_03790 [AOX87127.1]; KAB05_00850 [AOX84243.1]; KAB05_02851 (NlpD) [AOX86223.1]; KAB05_00213 [AOX83630.1]

Name of this entry: Acinetobacter baumannii KAB05.